A KEGG organism pathway
Organism: Massilia antarctica (Prokaryotes > Bacteria > Betaproteobacteria > Massilia)
Derived from the reference map by orthology, which does not show that the pathway is active here.

Reaction sequence 1:
1. L-Glutamate => L-Glutamyl-tRNA(Glu). tRNA(Glu) + L-Glutamate + ATP <=> L-Glutamyl-tRNA(Glu) + Diphosphate + AMP (R05578, EC 6.1.1.17). Catalysed by glutamyl-tRNA synthetase: IV454_18150.
2. L-Glutamyl-tRNA(Glu) => (S)-4-Amino-5-oxopentanoate. L-Glutamyl-tRNA(Glu) + NADPH + H+ <=> (S)-4-Amino-5-oxopentanoate + tRNA(Glu) + NADP+ (R04109, EC 1.2.1.70). Catalysed by glutamyl-tRNA reductase: IV454_08570.
3. (S)-4-Amino-5-oxopentanoate => 5-Aminolevulinate. 5-Aminolevulinate <=> (S)-4-Amino-5-oxopentanoate (R02272, EC 5.4.3.8). Catalysed by glutamate-1-semialdehyde 2,1-aminomutase: hemL (IV454_03135).
4. 5-Aminolevulinate => Porphobilinogen. 2 5-Aminolevulinate <=> Porphobilinogen + 2 H2O (R00036, EC 4.2.1.24). Catalysed by porphobilinogen synthase: hemB (IV454_10565).
5. Porphobilinogen => Hydroxymethylbilane. 4 Porphobilinogen + H2O <=> Hydroxymethylbilane + 4 Ammonia (R00084, EC 2.5.1.61). Catalysed by hydroxymethylbilane synthase: hemC (IV454_28925).
6. Hydroxymethylbilane => Uroporphyrinogen III. Hydroxymethylbilane <=> Uroporphyrinogen III + H2O (R03165, EC 4.2.1.75). Catalysed by uroporphyrinogen-III synthase: IV454_28920.
7. Uroporphyrinogen III => Coproporphyrinogen III. Uroporphyrinogen III <=> Coproporphyrinogen III + 4 CO2 (R03197, EC 4.1.1.37). Catalysed by uroporphyrinogen decarboxylase: IV454_06805.
8. Coproporphyrinogen III => Protoporphyrinogen IX. Coproporphyrinogen III + Oxygen <=> Protoporphyrinogen IX + 2 CO2 + 2 H2O (R03220, EC 1.3.3.3). Catalysed by coproporphyrinogen III oxidase: hemF (IV454_02205). Alternatively: Coproporphyrinogen III + 2 S-Adenosyl-L-methionine <=> Protoporphyrinogen IX + 2 CO2 + 2 L-Methionine + 2 5'-Deoxyadenosine (R06895, EC 1.3.98.3). Catalysed by oxygen-independent coproporphyrinogen III oxidase: hemN (IV454_21195).
9. Protoporphyrinogen IX => Protoporphyrin. Protoporphyrinogen IX + 3 Acceptor <=> Protoporphyrin + 3 Reduced acceptor (R12605, EC 1.3.99.-). Catalysed by protoporphyrinogen IX oxidase: IV454_05200.
10. Protoporphyrin => Heme. Protoporphyrin + Fe2+ <=> Heme + 2 H+ (R00310, EC 4.98.1.1). Catalysed by protoporphyrin/coproporphyrin ferrochelatase: IV454_04690.

Reaction sequence 2:
1. Cob(II)yrinate a,c diamide => Adenosyl cobyrinate a,c diamide. 2 ATP + 2 Cob(II)yrinate a,c diamide + [Reduced NADPH---hemoprotein reductase] <=> 2 Triphosphate + 2 Adenosyl cobyrinate a,c diamide + [Oxidized NADPH---hemoprotein reductase] (R12184, EC 2.5.1.17). Catalysed by cob(I)alamin adenosyltransferase: IV454_13535; cob(I)alamin adenosyltransferase: cobO (IV454_12490).
2. Adenosyl cobyrinate a,c diamide => Adenosyl cobyrinate hexaamide. Adenosyl cobyrinate a,c diamide + 4 L-Glutamine + 4 ATP + 4 H2O <=> Adenosyl cobyrinate hexaamide + 4 L-Glutamate + 4 Orthophosphate + 4 ADP (R05225, EC 6.3.5.10). Catalysed by adenosylcobyric acid synthase: IV454_12460.
3. Adenosyl cobyrinate hexaamide => Adenosyl cobinamide. ATP + Adenosyl cobyrinate hexaamide + (R)-1-Aminopropan-2-ol <=> ADP + Orthophosphate + Adenosyl cobinamide (R07302, EC 6.3.1.10). Catalysed by cobalamin biosynthesis protein CobC: IV454_12470; adenosylcobinamide-phosphate synthase: IV454_12475, IV454_15860.
4. Adenosyl cobinamide => Adenosyl cobinamide phosphate. Adenosyl cobinamide + ATP <=> Adenosyl cobinamide phosphate + ADP (R05221, EC 2.7.1.156). Catalysed by adenosylcobinamide kinase / adenosylcobinamide-phosphate guanylyltransferase: cobU (IV454_12480). Alternatively: Adenosyl cobinamide + GTP <=> Adenosyl cobinamide phosphate + GDP (R06558, EC 2.7.1.156). Catalysed by adenosylcobinamide kinase / adenosylcobinamide-phosphate guanylyltransferase: cobU.
Alternative to steps 3-4: Adenosyl cobyrinate hexaamide => Adenosyl cobinamide phosphate. Adenosyl cobyrinate hexaamide + D-1-Aminopropan-2-ol O-phosphate + ATP <=> Adenosyl cobinamide phosphate + ADP + Orthophosphate (R06529, EC 6.3.1.10). Catalysed by cobalamin biosynthesis protein CobC: IV454_12470; adenosylcobinamide-phosphate synthase: IV454_12475, IV454_15860.
5. Adenosyl cobinamide phosphate => Adenosine-GDP-cobinamide. Adenosyl cobinamide phosphate + GTP <=> Adenosine-GDP-cobinamide + Diphosphate (R05222, EC 2.7.7.62). Catalysed by adenosylcobinamide kinase / adenosylcobinamide-phosphate guanylyltransferase: cobU.
6. New starting compound: Dimethylbenzimidazole => N1-(5-Phospho-alpha-D-ribosyl)-5,6-dimethylbenzimidazole. Nicotinate D-ribonucleotide + Dimethylbenzimidazole <=> Nicotinate + N1-(5-Phospho-alpha-D-ribosyl)-5,6-dimethylbenzimidazole + H+ (R04148, EC 2.4.2.21). Catalysed by nicotinate-nucleotide--dimethylbenzimidazole phosphoribosyltransferase: cobT (IV454_12520).
7. N1-(5-Phospho-alpha-D-ribosyl)-5,6-dimethylbenzimidazole => alpha-Ribazole. N1-(5-Phospho-alpha-D-ribosyl)-5,6-dimethylbenzimidazole + H2O <=> alpha-Ribazole + Orthophosphate (R04594, EC 3.1.3.73). Catalysed by alpha-ribazole phosphatase: IV454_12510.
8. Adenosine-GDP-cobinamide + alpha-Ribazole => Cobamide coenzyme. Cobamide coenzyme + GMP <=> Adenosine-GDP-cobinamide + alpha-Ribazole (R05223, EC 2.7.8.26). Catalysed by adenosylcobinamide-GDP ribazoletransferase: IV454_12515.

Reaction sequence 3 (genes listed for only part of it):
1. Uroporphyrinogen III => Precorrin 2. 2 S-Adenosyl-L-methionine + Uroporphyrinogen III <=> 2 S-Adenosyl-L-homocysteine + Precorrin 2 (R03194, EC 2.1.1.107). Catalysed by uroporphyrin-III C-methyltransferase: cobA (IV454_02645), cobA (IV454_17315); uroporphyrin-III C-methyltransferase: IV454_28915.
2. Precorrin 2 => Sirohydrochlorin. Reaction R03947. No gene is listed for this step.
3. Sirohydrochlorin => Cobalt-sirohydrochlorin. Sirohydrochlorin + Cobalt ion <=> Cobalt-sirohydrochlorin + 2 H+ (R05807, EC 4.99.1.3). Catalysed by sirohydrochlorin cobaltochelatase: IV454_17265.
4. Cobalt-sirohydrochlorin => Cobalt-factor III. Cobalt-sirohydrochlorin + S-Adenosyl-L-methionine <=> Cobalt-factor III + S-Adenosyl-L-homocysteine (R05808, EC 2.1.1.151). Catalysed by precorrin-2/cobalt-factor-2 C20-methyltransferase: cobI (IV454_20330).
5. Cobalt-factor III => Cobalt-precorrin 4. Reaction R11580. No gene is listed for this step.
6. Cobalt-precorrin 4 => Cobalt-precorrin 5A. Cobalt-precorrin 4 + S-Adenosyl-L-methionine <=> Cobalt-precorrin 5A + S-Adenosyl-L-homocysteine (R05810, EC 2.1.1.271). Catalysed by precorrin-4/cobalt-precorrin-4 C11-methyltransferase: cobM (IV454_20335).
7. Cobalt-precorrin 5A => Cobalt-precorrin 5B. Cobalt-precorrin 5A + H2O <=> Cobalt-precorrin 5B + Acetaldehyde (R07772, EC 3.7.1.12). Catalysed by cobalt-precorrin 5A hydrolase: IV454_20340.
8. Cobalt-precorrin 5B => Cobalt-precorrin 6. Cobalt-precorrin 5B + S-Adenosyl-L-methionine <=> Cobalt-precorrin 6 + S-Adenosyl-L-homocysteine (R07773, EC 2.1.1.195). Catalysed by cobalt-precorrin-5B (C1)-methyltransferase: cbiD (IV454_20325).
9. Cobalt-precorrin 6 => Cobalt-dihydro-precorrin 6. Reaction R05812. No gene is listed for this step.
10. Cobalt-dihydro-precorrin 6 => Cobalt-precorrin 7. Reaction R07774. No gene is listed for this step.
11. Cobalt-precorrin 7 => Cobalt-precorrin 8. Cobalt-precorrin 7 + S-Adenosyl-L-methionine <=> Cobalt-precorrin 8 + S-Adenosyl-L-homocysteine (R07775, EC 2.1.1.289). Catalysed by cobalt-precorrin-7 (C5)-methyltransferase: IV454_20315.
12. Cobalt-precorrin 8 <=> Cobyrinate (R05814, EC 5.4.99.60). Catalysed by precorrin-8X/cobalt-precorrin-8 methylmutase: IV454_20320.
13. Cobyrinate => Cob(II)yrinate a,c diamide. Cobyrinate + 2 L-Glutamine + 2 ATP + 2 H2O <=> Cob(II)yrinate a,c diamide + 2 L-Glutamate + 2 ADP + 2 Orthophosphate (R05815, EC 6.3.5.11). Catalysed by cobyrinic acid a,c-diamide synthase: IV454_12485.

Further reactions:
Precorrin 2 => Precorrin 3A. S-Adenosyl-L-methionine + Precorrin 2 <=> S-Adenosyl-L-homocysteine + Precorrin 3A + H+ (R03948, EC 2.1.1.130). Catalysed by precorrin-2/cobalt-factor-2 C20-methyltransferase: cobI.
Precorrin 4 => Precorrin 5. S-Adenosyl-L-methionine + Precorrin 4 <=> S-Adenosyl-L-homocysteine + Precorrin 5 (R05181, EC 2.1.1.133). Catalysed by precorrin-4/cobalt-precorrin-4 C11-methyltransferase: cobM.
Precorrin 8X <=> Hydrogenobyrinate (R05177, EC 5.4.99.61). Catalysed by precorrin-8X/cobalt-precorrin-8 methylmutase: IV454_20320.
Hydrogenobyrinate => Hydrogenobyrinate a,c diamide. Hydrogenobyrinate + 2 L-Glutamine + 2 ATP + 2 H2O <=> Hydrogenobyrinate a,c diamide + 2 Orthophosphate + 2 L-Glutamate + 2 ADP (R05224, EC 6.3.5.9). Catalysed by cobyrinic acid a,c-diamide synthase: IV454_12485.
Hydrogenobyrinate a,c diamide => Cob(II)yrinate a,c diamide. Hydrogenobyrinate a,c diamide + Cobalt ion + ATP + H2O <=> Cob(II)yrinate a,c diamide + Orthophosphate + ADP + H+ (R05227, EC 6.6.1.2). Catalysed by cobaltochelatase CobN: IV454_20305.
Coproporphyrin III => Fe-coproporphyrin III. Fe-coproporphyrin III + 2 H+ <=> Coproporphyrin III + Fe2+ (R11329, EC 4.99.1.9). Catalysed by protoporphyrin/coproporphyrin ferrochelatase: IV454_04690.
Fe-coproporphyrin III => Heme. Fe-coproporphyrin III + 2 S-Adenosyl-L-methionine <=> Heme + 2 CO2 + 2 5'-Deoxyadenosine + 2 L-Methionine (R12002, EC 1.3.98.6). Catalysed by AdoMet-dependent heme synthase: IV454_20170.
Cob(I)yrinate a,c diamide => Adenosyl cobyrinate a,c diamide. Cob(I)yrinate a,c diamide + ATP <=> Adenosyl cobyrinate a,c diamide + Triphosphate (R05220, EC 2.5.1.17). Catalysed by cob(I)alamin adenosyltransferase: IV454_13535; cob(I)alamin adenosyltransferase: cobO.
Uroporphyrinogen I => Coproporphyrinogen I. Uroporphyrinogen I <=> Coproporphyrinogen I + 4 CO2 (R04972, EC 4.1.1.37). Catalysed by uroporphyrinogen decarboxylase: IV454_06805.
Protoporphyrin => Magnesium protoporphyrin. ATP + Protoporphyrin + Magnesium cation + H2O <=> ADP + Orthophosphate + Magnesium protoporphyrin + 2 H+ (R03877, EC 6.6.1.1). Catalysed by magnesium chelatase subunit D: IV454_20310, family.
Fe2+ => Fe3+. Oxygen + 4 Fe2+ + 4 H+ <=> 4 Fe3+ + 2 H2O (R00078, EC 1.16.3.1). Catalysed by bacterioferritin: bfr (IV454_05470), IV454_29605.
Heme => Heme O. Heme + H2O + trans,trans-Farnesyl diphosphate <=> Heme O + Diphosphate (R07411, EC 2.5.1.141). Catalysed by heme o synthase: IV454_13770.
Heme O => Heme A. Heme O + H2O + 2 Acceptor <=> Heme A + 2 Reduced acceptor (R07412, EC 1.17.99.9). Catalysed by heme a synthase: IV454_13765.
Cob(I)alamin => Cobamide coenzyme. ATP + Cob(I)alamin <=> Triphosphate + Cobamide coenzyme (R01492, EC 2.5.1.17). Catalysed by cob(I)alamin adenosyltransferase: IV454_13535; cob(I)alamin adenosyltransferase: cobO.
Cobinamide => Adenosyl cobinamide. ATP + Cobinamide <=> Triphosphate + Adenosyl cobinamide (R07268, EC 2.5.1.17). Catalysed by cob(I)alamin adenosyltransferase: IV454_13535; cob(I)alamin adenosyltransferase: cobO.

Other genes on the map:
[EC:6.6.1.1]

Compounds on the reference map, across all species:
L-Glutamate; Heme; Glycine; L-Threonine; Cobamide coenzyme; 5-Aminolevulinate; Bilirubin; Biliverdin; Cytochrome c; Cob(II)alamin; Siroheme; Cob(I)alamin; Porphobilinogen; Aquacob(III)alamin; Hydroxymethylbilane; Uroporphyrinogen III; Protoporphyrinogen IX; Hemoglobin; Chlorophyllide; Protoporphyrin; Precorrin 2; Uroporphyrin III; 4,5-Dioxopentanoate; Cyanocobalamin; Protochlorophyllide; L-Glutamyl-tRNA(Glu); Transferrin[Fe(II)]2; Dimethylbenzimidazole; Transferrin[Fe(III)]2; (R)-1-Aminopropan-2-ol; Coproporphyrinogen III; Aminoimidazole ribotide; Magnesium protoporphyrin; (S)-4-Amino-5-oxopentanoate; D-1-Aminopropan-2-ol O-phosphate; Magnesium protoporphyrin monomethyl ester; N1-(5-Phospho-alpha-D-ribosyl)-5,6-dimethylbenzimidazole; Chlorophyll a; Chlorophyll b; Uroporphyrinogen I; Uroporphyrin I; Coproporphyrinogen I; Coproporphyrin I; Coproporphyrin III; Precorrin 3A; Cobyrinate; Cobinamide; alpha-Ribazole; Coenzyme F430; Sirohydrochlorin; Apoferritin; Apotransferrin; Oxyhemoglobin; Myoglobin; Cytochrome a; Catalase; Peroxidase; (3Z)-Phycocyanobilin; Bilirubin beta-diglucuronide; L-Urobilinogen; I-Urobilinogen; D-Urobilinogen; L-Urobilin; Urobilin; D-Urobilin; Pheophytin a; Bacteriopheophytin; (3Z)-Phycoerythrobilin; (3Z)-Phytochromobilin; Precorrin 6Y; Precorrin 6X; Hydrogenobyrinate; Precorrin 3B; Precorrin 4; Precorrin 8X; Precorrin 5; Hydrogenobyrinate a,c diamide; Cob(II)yrinate a,c diamide; Cob(I)yrinate a,c diamide; Adenosyl cobyrinate a,c diamide; Adenosyl cobyrinate hexaamide; Adenosyl cobinamide; Adenosyl cobinamide phosphate; Adenosine-GDP-cobinamide; Bacteriochlorophyll a; Bacteriochlorophyll b; Cobalt-sirohydrochlorin; Cobalt-precorrin 4; Cobalt-precorrin 6; Cobalt-dihydro-precorrin 6; Cobalt-precorrin 8; 15,16-Dihydrobiliverdin; 13(1)-Hydroxy-magnesium-protoporphyrin IX 13-monomethyl ester; 13(1)-Oxo-magnesium-protoporphyrin IX 13-monomethyl ester; Divinylprotochlorophyllide; Divinyl chlorophyllide a; Divinylchlorophyll a; Zn-Bacteriochlorophyll a; L-Threonine O-3-phosphate; Fe2+; Fe3+; Heme A; Heme O; Cobalt-precorrin 5A; Cobalt-precorrin 5B; Cobalt-precorrin 7; 7(1)-Hydroxychlorophyllide a; Chlorophyllide b; Cobalt-factor III; Pheophorbide a; Red chlorophyll catabolite; Pyropheophorbide a; Primary fluorescent chlorophyll catabolite; 7(1)-Hydroxychlorophyll a; 3-Vinylbacteriochlorophyllide a; 3-Hydroxyethylbacteriochlorophyllide a; 3-Hydroxyethylchlorophyllide a; Bacteriochlorophyllide a; Bacteriochlorophyllide b; 8-Ethyl-12-methyl-3-vinylbacteriochlorophyllide d; Bacteriochlorophyllide d; Bacteriochlorophyllide c; Bacteriochlorophyll d; Bacteriochlorophyll c; Ferritin; 5-Oxo-delta-bilirubin; Geranylgeranyl bacteriochlorophyllide a; Fe-coproporphyrin III; 8,12-Diethyl-3-vinylbacteriochlorophyllide d; 12-Ethyl-8-propyl-3-vinylbacteriochlorophyllide d; 12-Ethyl-8-isobutyl-3-vinylbacteriochlorophyllide d; 8-Ethyl-12-methylbacteriochlorophyllide d; 8,12-Diethylbacteriochlorophyllide d; 12-Ethyl-8-propylbacteriochlorophyllide d; 12-Ethyl-8-isobutylbacteriochlorophyllide d; Geranylgeranyl bacteriochlorophyllide b; Nickel-sirohydrochlorin; Nickel-sirohydrochlorin a,c-diamide; 15,17(3)-Seco-F430-17(3)-acid; Bacteriochlorophyllide e; Biliverdin-IX-delta; Biliverdin-IX-beta; 5-Hydroxybenzimidazole; 12,18-Didecarboxysiroheme; Dihydro-heme d1; Heme d1; 5-Methoxybenzimidazole; 5-Methoxy-6-methylbenzimidazole

Name of this pathway: Porphyrin metabolism - Massilia antarctica
KEGG pathway manc00860
Class: Metabolism > Metabolism of cofactors and vitamins

Porphyrins are a group of chemical compounds with the backbone ring structure consisting of four linked pyrrole units. Metal complexes of porphyrins, as well as those of corrinoids with the one-carbon shorter ring structure, play important biological roles. They include iron-containing heme, magnesium-containing chlorophyll, nickel-containing coenzyme F430 and cobalt-containing cobamide (such as vitamin B12 coenzyme) as shown in this map.

Modules complete in this genome:
Heme biosynthesis, plants and bacteria, glutamate => heme (M00121)
Cobalamin biosynthesis, cobyrinate a,c-diamide => cobalamin (M00122)

Related pathways:
Purine metabolism; Alanine, aspartate and glutamate metabolism; Glycine, serine and threonine metabolism; Riboflavin metabolism
